UMP biosynthesis via de novo pathway in Naja naja

Class: Pyrimidine metabolism. Proteins placed by automatic annotation (unreviewed entries).

Sub-pathway: (S)-dihydroorotate from bicarbonate
Step 2 of 3: aspartate carbamoyltransferase (EC 2.1.3.2); carbamoyl-phosphate synthase (glutamine-hydrolyzing) (EC 6.3.5.5); dihydroorotase (EC 3.5.2.3); carbamoyl-phosphate synthase (ammonia) (EC 6.3.4.16); glutaminase (EC 3.5.1.2). Genes: CAD (A0A8C6VDJ5)
  carbamoyl phosphate + L-aspartate = N-carbamoyl-L-aspartate + phosphate + H(+) [RHEA:20013]
  hydrogencarbonate + L-glutamine + 2 ATP + H2O = carbamoyl phosphate + L-glutamate + 2 ADP + phosphate + 2 H(+) [RHEA:18633]
  (S)-dihydroorotate + H2O = N-carbamoyl-L-aspartate + H(+) [RHEA:24296]
  hydrogencarbonate + NH4(+) + 2 ATP = carbamoyl phosphate + 2 ADP + phosphate + 2 H(+) [RHEA:18029]
  L-glutamine + H2O = L-glutamate + NH4(+) [RHEA:15889]

Sub-pathway: orotate from (S)-dihydroorotate (quinone route)
Step 1 of 1: dihydroorotate dehydrogenase (quinone) (EC 1.3.5.2). Genes: DHODH (A0A8C6XZ93)
  (S)-dihydroorotate + a quinone = orotate + a quinol [RHEA:30187]

Sub-pathway: UMP from orotate
Step 2 of 2: orotidine-5'-phosphate decarboxylase (EC 4.1.1.23); orotate phosphoribosyltransferase (EC 2.4.2.10). Genes: UMPS (A0A8C6YA79)
  orotidine 5'-phosphate + H(+) = UMP + CO2 [RHEA:11596]
  orotidine 5'-phosphate + diphosphate = orotate + 5-phospho-alpha-D-ribose 1-diphosphate [RHEA:10380]
